Pyrimidine degradation in Sphingosinicella microcystinivorans B-9

Genome GCF_003967095.1 (Alphaproteobacteria); 6 of 7 orthologous groups present.

- SsuD, Pyrimidine monooxygenase RutA (COG2141; EC 1.14.99.46): SmB9_RS07785 (WP_121047479.1, 325 aa), SmB9_RS10925 (WP_121047986.1, 372 aa)
  (1) uracil + FMNH2 + NADH + O2 = (Z)-3-ureidoacrylate + FMN + NAD(+) + H2O + H(+). (2) thymine + FMNH2 + NADH + O2 = (Z)-2-methylureidoacrylate + FMN + NAD(+) + H2O + H(+)
- PncA, Ureidoacrylate amidohydrolase (COG1335; EC 3.5.1.110): SmB9_RS08945 (WP_121047645.1, 208 aa), SmB9_RS09955 (WP_121047816.1, 219 aa), SmB9_RS10145 (WP_121047849.1, 266 aa), SmB9_RS15715 (WP_126494886.1, 212 aa)
  (1) (Z)-3-ureidoacrylate + H2O + H(+) = (Z)-3-aminoacrylate + NH4(+) + CO2. (2) (Z)-2-methylureidoacrylate + H2O + H(+) = (Z)-2-methylaminoacrylate + NH4(+) + CO2
- RidA, Enamine deaminase RidA (COG0251; EC 3.5.99.10): SmB9_RS04600 (WP_121053266.1, 128 aa), SmB9_RS04640 (WP_243445548.1, 133 aa), SmB9_RS04720 (WP_121053222.1, 128 aa), SmB9_RS05300 (WP_121053459.1, 133 aa), SmB9_RS08180 (WP_121047547.1, 137 aa), SmB9_RS08875 (WP_121047631.1, 115 aa), SmB9_RS09625 (WP_121047760.1, 153 aa), SmB9_RS12580 (WP_121048524.1, 131 aa), SmB9_RS13500 (WP_121048942.1, 170 aa), SmB9_RS14740 (WP_197723628.1, 130 aa), SmB9_RS17875 (WP_121052079.1, 131 aa), SmB9_RS18985 (WP_121053851.1, 114 aa)
  (1) 2-iminobutanoate + H2O = 2-oxobutanoate + NH4(+). (2) 2-iminopropanoate + H2O = pyruvate + NH4(+)
- NfnB, Malonic semialdehyde reductase (COG0778; EC 1.1.1.298): SmB9_RS00330 (WP_243445667.1, 205 aa), SmB9_RS00365 (WP_121050148.1, 224 aa), SmB9_RS03235 (WP_121051404.1, 197 aa), SmB9_RS14130 (WP_121050013.1, 223 aa), SmB9_RS18170 (WP_121052530.1, 185 aa)
  3-hydroxypropanoate + NADP(+) = 3-oxopropanoate + NADPH + H(+)
- YdfG, 3-hydroxy acid dehydrogenase (COG4221; 1.1.1.298;EC 1.1.1.381): SmB9_RS06985 (WP_121047334.1, 274 aa), SmB9_RS16495 (WP_121052613.1, 251 aa)
  3-hydroxypropanoate + NADP(+) = 3-oxopropanoate + NADPH + H(+); L-allo-threonine + NADP(+) = aminoacetone + CO2 + NADPH
- RutF, NADH-flavin reductase (COG1853; EC 1.5.1.42): SmB9_RS11730 (WP_121048133.1, 162 aa)
  FMNH2 + NAD(+) = FMN + NADH + 2 H(+)
Not found in this genome: UraA (COG2233)
